# Styrene degradation - Halomonas huangheensis
KEGG pathway hhu00643
Organism: Halomonas huangheensis (Prokaryotes > Bacteria > other Gammaproteobacteria > Halomonas)
Projected from a reference pathway through KEGG orthologs, so not all of it need apply to this organism.
Class: Metabolism > Xenobiotics biodegradation and metabolism

## Reactions
- Homogentisate => 4-Maleylacetoacetate. Homogentisate + Oxygen <=> 4-Maleylacetoacetate (R02519, EC 1.13.11.5). Catalysed by homogentisate 1,2-dioxygenase: AR456_00440.
- 4-Maleylacetoacetate <=> 4-Fumarylacetoacetate (R03181, EC 5.2.1.2). Catalysed by maleylacetoacetate isomerase: AR456_00430.
- 4-Fumarylacetoacetate => Fumarate + Acetoacetate. Acetoacetate + Fumarate <=> 4-Fumarylacetoacetate + H2O (R01364, EC 3.7.1.2). Catalysed by fumarylacetoacetate (FAA) hydrolase: AR456_00435.
- Acrylic acid => Propenoyl-CoA. Acetyl-CoA + Acrylic acid <=> Acetate + Propenoyl-CoA (R05509, EC 2.8.3.12). Catalysed by glutaconate CoA-transferase, subunit A: AR456_17760; glutaconate CoA-transferase, subunit B: AR456_17755.
- Acrylamide => Acrylic acid. Acrylic acid + Ammonia <=> Acrylamide + H2O (R05551, EC 3.5.1.4). Catalysed by amidase: AR456_17105.
- 2-Phenylacetamide => Phenylacetic acid. 2-Phenylacetamide + H2O <=> Phenylacetic acid + Ammonia (R02540, EC 3.5.1.4). Catalysed by amidase: AR456_17105.
